A KEGG organism pathway
Organism: Borrelia afzelii (FLI) (Prokaryotes > Bacteria > Spirochaetota > Borreliella)
Derived from the reference map by orthology, which does not show that the pathway is active here.

## Interactions and regulation (reference wiring, genes placed by orthology)
* cheA-1/cheA-2 activates cheY-1/cheY-2/cheY-3 and cheB-1/cheB-2 by phosphorylation.
* cheB-1/cheB-2 activates and inhibits mcp-1 group (mcp-1, mcp-2, mcp-3, mcp-4, mcp-5) by demethylation.
* mcp-1 group activates the complex of cheW-1/cheW-2/cheW-3 + cheA-1/cheA-2.
* cheY-1/cheY-2/cheY-3 acts indirectly on the complex of fliN + fliM + fliG-1/fliG-2.
* The complex of fliN + fliM + fliG-1/fliG-2 acts indirectly on the complex of motA + motB.
* BAPKO_0639 [cheD] activates mcp-1 group.
* cheR-1/cheR-2 activates and inhibits mcp-1 group by methylation.
* cheX inhibits cheY-1/cheY-2/cheY-3 by dephosphorylation.
* fliN inhibits cheY-1/cheY-2/cheY-3 by dephosphorylation.

## Genes
* mcp-1 (BAPKO_0609): methyl-accepting chemotaxis protein [K03406]
* mcp-2 (BAPKO_0628): methyl-accepting chemotaxis protein [K03406]
* mcp-3 (BAPKO_0629): methyl-accepting chemotaxis protein [K03406]
* mcp-4 (BAPKO_0724): methyl-accepting chemotaxis protein [K03406]
* mcp-5 (BAPKO_0725): methyl-accepting chemotaxis protein [K03406]
* cheA-1 (BAPKO_0597): chemotaxis histidine kinase [K03407; EC 2.7.13.3]
* cheA-2 (BAPKO_0713): chemotaxis histidine kinase [K03407; EC 2.7.13.3]
* cheW-1 (BAPKO_0322): purine-binding chemotaxis protein [K03408]
* cheW-2 (BAPKO_0595): purine-binding chemotaxis protein [K03408]
* cheW-3 (BAPKO_0714): purine-binding chemotaxis protein [K03408]
* cheY-1 (BAPKO_0580): chemotaxis response regulator [K03413]
* cheY-2 (BAPKO_0600): chemotaxis response regulator [K03413]
* cheY-3 (BAPKO_0716): chemotaxis response regulator [K03413]
* cheX (BAPKO_0715): chemotaxis operon protein [K03409]
* cheB-1 (BAPKO_0431): protein-glutamate methylesterase [K03412; EC 3.1.1.61, 3.5.1.44]
* cheB-2 (BAPKO_0598): protein-glutamate methylesterase [K03412; EC 3.1.1.61, 3.5.1.44]
* BAPKO_0639: hypothetical protein [K03411; EC 3.5.1.44]
* cheR-1 (BAPKO_0040): chemotaxis protein methyltransferase [K00575; EC 2.1.1.80]
* cheR-2 (BAPKO_0430): chemotaxis protein methyltransferase [K00575; EC 2.1.1.80]
* fliG-1 (BAPKO_0229): flagellar motor switch protein [K02410]
* fliG-2 (BAPKO_0300): flagellar motor switch protein [K02410]
* fliM (BAPKO_0288): flagellar motor switch protein [K02416]
* fliN (BAPKO_0287): flagellar motor switch protein [K02417]
* motA (BAPKO_0291): flagellar motor rotation protein A [K02556]
* motB (BAPKO_0290): flagellar motor rotation protein B [K02557]

## Compounds on the reference map, across all species
L-Aspartate; Dipeptide; D-Ribose; D-Galactose; Maltose; Serine

Name of this pathway: Bacterial chemotaxis - Borrelia afzelii (FLI)
KEGG pathway baf02030
Class: Cellular Processes > Cell motility

Chemotaxis is the process by which cells sense chemical gradients in their environment and then move towards more favorable conditions. In chemotaxis, events at the receptors control autophosphorylation of the CheA histidine kinase, and the phosphohistidine is the substrate for the response regulator CheY, which catalyzes the transfer of the phosphoryl group to a conserved aspartate. The resulting CheY-P can interact with the switch mechanism in the motor. This interaction causes a change in behavior, such as in direction or speed of rotation of flagella.

## Related pathways
* Flagellar assembly
